EMBL GEMs Roseateles depolymerans KCTC 42856: Nucleotide Salvage Pathway
Organism: Roseateles depolymerans KCTC 42856
106 reactions and 67 genes.
The model file names no subsystems; reactions are grouped by the subsystem or pathway that their identifiers have in BiGG, VMH, KEGG or MetaCyc, so a group may be only a fragment of its pathway.

reaction | equation | compartment | EC | gene rule | PMID
23PDE2pp: 2',3'-cyclic-nucleotide phosphodiesterase (UMP) (periplasm) | 2',3'-Cyclic UMP + H2O -> 3'-UMP + H+ | periplasm | 3.1.4.16 | WP_083525631.1 | -
3NTD2pp: 3'-nucleotidase (UMP) (periplasm) | 3'-UMP + H2O -> Phosphate + Uridine | periplasm | 3.1.3.6 | WP_083525631.1 | -
23PDE4pp: 2',3'-cyclic-nucleotide phosphodiesterase (CMP) (periplasm) | 2',3'-Cyclic CMP + H2O -> 3'-cmp + H+ | periplasm | 3.1.4.16 | WP_083525631.1 | -
3NTD4pp: 3'-nucleotidase (CMP) (periplasm) | 3'-cmp + H2O -> Cytidine + Phosphate | periplasm | 3.1.3.6 | WP_083525631.1 | -
23PDE7pp: 2',3'-cyclic-nucleotide phosphodiesterase (AMP) (periplasm) | 2',3'-Cyclic AMP + H2O -> 3'-AMP + H+ | periplasm | 3.1.4.16 | WP_083525631.1 | -
3NTD7pp: 3'-nucleotidase (AMP) (periplasm) | 3'-AMP + H2O -> Adenosine + Phosphate | periplasm | 3.1.3.6 | WP_083525631.1 | -
23PDE9pp: 2',3'-cyclic-nucleotide phosphodiesterase (GMP) (periplasm) | 2',3'-Cyclic GMP + H2O -> 3'-GMP + H+ | periplasm | 3.1.4.16 | WP_083525631.1 | -
3NTD9pp: 3'-nucleotidase (GMP) (periplasm) | 3'-GMP + H2O -> Guanosine + Phosphate | periplasm | 3.1.3.6 | WP_083525631.1 | -
ADK1: Adenylate kinase | AMP + ATP <-> 2 ADP | cytosol | 2.7.4.3 | WP_058935829.1 | -
ADK3: Adentylate kinase (GTP) | AMP + GTP <-> ADP + GDP | cytosol | 2.7.4.4 | WP_058935829.1 | -
ADK4: Adentylate kinase (ITP) | AMP + ITP <-> ADP + IDP | cytosol | - | WP_058935829.1 | -
ADNCYC: Adenylate cyclase | ATP -> CAMP + Diphosphate | cytosol | 4.6.1.1 | WP_058933723.1 or WP_058934411.1 or WP_058936364.1 or WP_058936965.1 | -
PDE1: 3',5'-cyclic-nucleotide phosphodiesterase | CAMP + H2O -> AMP + H+ | cytosol | 3.1.4.53 | WP_058936964.1 or WP_083525803.1 | -
AP4AS: Ap4A synthetase | 2 ATP + H+ -> P1,P4-Bis(5'-adenosyl) tetraphosphate + Diphosphate | cytosol | 2.7.7 | WP_058937585.1 | -
AP4AH: Ap4A hydrolase | P1,P4-Bis(5'-adenosyl) tetraphosphate + H2O -> 2 ADP + 2 H+ | cytosol | 3.6.1.41 | WP_058934432.1 | -
CSND: Cytosine deaminase | Cytosine + H+ + H2O -> Ammonium + Uracil | cytosol | 3.5.4.1 | - | -
DURIPP: Deoxyuridine phosphorylase | Deoxyuridine + Phosphate <-> 2-Deoxy-D-ribose 1-phosphate + Uracil | cytosol | 2.4.2.4 | WP_058934673.1 or WP_083526023.1 | -
PUNP2: Purine-nucleoside phosphorylase (Deoxyadenosine) | Deoxyadenosine + Phosphate <-> 2-Deoxy-D-ribose 1-phosphate + Adenine | cytosol | 2.4.2.1 | WP_083526023.1 | -
PUNP4: Purine-nucleoside phosphorylase (Deoxyguanosine) | Deoxyguanosine + Phosphate <-> 2-Deoxy-D-ribose 1-phosphate + Guanine | cytosol | 2.4.2.4 | WP_083526023.1 | -
PUNP6: Purine-nucleoside phosphorylase (Deoxyinosine) | Deoxyinosine + Phosphate <-> 2-Deoxy-D-ribose 1-phosphate + Hypoxanthine | cytosol | 2.4.2.4 | WP_083526023.1 | -
TMDPP: Thymidine phosphorylase | Phosphate + Thymidine <-> 2-Deoxy-D-ribose 1-phosphate + Thymine | cytosol | 2.4.2.4 | WP_058934673.1 | -
HXAND: Hypoxanthine dehydrogenase | H2O + Hypoxanthine + NAD+ -> H+ + NADH + Xanthine | cytosol | 1.17.1.4 | WP_058933384.1 or WP_058935067.1 or WP_058936685.1 or WP_083525957.1 or (WP_058936384.1 and WP_058936385.1) | -
PUNP7: Purine-nucleoside phosphorylase (Xanthosine) | Phosphate + Xanthosine <-> Alpha-D-Ribose 1-phosphate + Xanthine | cytosol | 2.4.2.1 | WP_083526023.1 | -
PUNP1: Purine-nucleoside phosphorylase (Adenosine) | Adenosine + Phosphate <-> Adenine + Alpha-D-Ribose 1-phosphate | cytosol | 2.4.2.1 | WP_083526023.1 | -
ADPT: Adenine phosphoribosyltransferase | Adenine + 5-Phospho-alpha-D-ribose 1-diphosphate -> AMP + Diphosphate | cytosol | 2.4.2.8 | WP_058937076.1 | -
PUNP3: Purine-nucleoside phosphorylase (Guanosine) | Guanosine + Phosphate <-> Guanine + Alpha-D-Ribose 1-phosphate | cytosol | 2.4.2.15 | WP_083526023.1 | -
GUAD: Guanine deaminase | Guanine + H+ + H2O -> Ammonium + Xanthine | cytosol | 3.5.4.3 | WP_058936382.1 | -
XAND: Xanthine dehydrogenase | H2O + NAD+ + Xanthine -> H+ + NADH + Urate | cytosol | 1.17.1.4 | WP_058933384.1 or WP_058935067.1 or WP_058936685.1 or WP_083525957.1 or (WP_058936384.1 and WP_058936385.1) | -
XPPT: Xanthine phosphoribosyltransferase | 5-Phospho-alpha-D-ribose 1-diphosphate + Xanthine -> Diphosphate + Xanthosine 5'-phosphate | cytosol | 2.4.2.8 | WP_058934346.1 | -
NTD10: 5'-nucleotidase (XMP) | H2O + Xanthosine 5'-phosphate -> Phosphate + Xanthosine | cytosol | 3.1.3.5 | WP_058937372.1 or WP_083525631.1 | -
XTSNH: Xanthosine hydrolase | H2O + Xanthosine -> D-Ribose + Xanthine | cytosol | 3.2.2.1 | WP_058935369.1 | -
GUAPRT: Guanine phosphoribosyltransferase | Guanine + 5-Phospho-alpha-D-ribose 1-diphosphate -> GMP + Diphosphate | cytosol | 2.4.2.8 | WP_058934346.1 | -
GK1: Guanylate kinase (GMP:ATP) | ATP + GMP <-> ADP + GDP | cytosol | 2.7.4.8 | WP_058936170.1 | -
NTD9: 5'-nucleotidase (GMP) | GMP + H2O -> Guanosine + Phosphate | cytosol | 3.1.3.5 | WP_058937372.1 or WP_083525631.1 | -
PUNP5: Purine-nucleoside phosphorylase (Inosine) | Inosine + Phosphate <-> Hypoxanthine + Alpha-D-Ribose 1-phosphate | cytosol | 2.4.2.15 | WP_083526023.1 | -
HXPRT: Hypoxanthine phosphoribosyltransferase (Hypoxanthine) | Hypoxanthine + 5-Phospho-alpha-D-ribose 1-diphosphate -> IMP + Diphosphate | cytosol | 2.4.2.8 | WP_058934346.1 | -
NTD11: 5'-nucleotidase (IMP) | H2O + IMP -> Inosine + Phosphate | cytosol | 3.1.3.5 | WP_058937372.1 | -
INSH: Inosine hydrolase | H2O + Inosine -> Hypoxanthine + D-Ribose | cytosol | 3.2.2.8 | WP_058935369.1 | -
UPPRT: Uracil phosphoribosyltransferase | 5-Phospho-alpha-D-ribose 1-diphosphate + Uracil -> Diphosphate + UMP | cytosol | 2.4.2.9 | WP_058935994.1 or WP_058936507.1 | -
NTD2: 5'-nucleotidase (UMP) | H2O + UMP -> Phosphate + Uridine | cytosol | 3.1.3.5 | WP_058933759.1 or WP_058934166.1 or WP_058937372.1 or WP_083525631.1 | -
URIK1: Uridine kinase  ATPUridine | ATP + Uridine -> ADP + H+ + UMP | cytosol | 2.7.1.48 | WP_058935620.1 | -
UMPK: UMP kinase | ATP + UMP <-> ADP + UDP | cytosol | 2.7.4.4 | WP_058934353.1 | -
URIK2: Uridine kinase (GTP:Uridine) | GTP + Uridine -> GDP + H+ + UMP | cytosol | 2.7.1.48 | WP_058935620.1 | -
DGUNC: Diguanylate cyclase | 2 GTP -> 2 Diphosphate + Cyclic diguanosine monophosphate | cytosol | - | WP_058933309.1 or WP_058933310.1 or WP_058934057.1 or WP_058934125.1 or WP_058934126.1 or WP_058936361.1 or WP_058936594.1 or WP_058936941.1 or WP_083525195.1 or WP_083525205.1 or WP_083525383.1 or WP_083525725.1 or WP_083525777.1 or WP_083525860.1 or WP_083525902.1 or WP_083526017.1 or WP_083526124.1 | -
GTPH1: GTP diphosphohydrolase | GTP + 2 H2O -> GMP + 2 H+ + 2 Phosphate | cytosol | 3.6.1.5 | WP_058934040.1 | -
LDGUNPD: Linear diguanylate phosphodiesterase | H2O + 5-Phosphoguanylyl(3->5)guanosine -> 2 GMP + H+ | cytosol | - | - | -
NDPK1: Nucleoside-diphosphate kinase (ATP:GDP) | ATP + GDP <-> ADP + GTP | cytosol | 2.7.4.6 | WP_058934334.1 or WP_058935829.1 | -
NDPK2: Nucleoside-diphosphate kinase (ATP:UDP) | ATP + UDP <-> ADP + UTP | cytosol | 2.7.4.6 | WP_058934334.1 or WP_058935829.1 | -
RNTR4: Ribonucleoside triphosphate reductase  UTP | Reduced thioredoxin + UTP -> DUTP + H2O + Oxidized thioredoxin | cytosol | 1.17.4.2 | WP_058936896.1 | -
DUTPDP: DUTP diphosphatase | DUTP + H2O -> DUMP + H+ + Diphosphate | cytosol | 3.6.1.23 | WP_058934676.1 | -
NTD1: 5'-nucleotidase (dUMP) | DUMP + H2O -> Deoxyuridine + Phosphate | cytosol | 3.1.3.89 | WP_058933759.1 or WP_058937372.1 or WP_083525631.1 | -
DURIK1: Deoxyuridine kinase (ATP:Deoxyuridine) | ATP + Deoxyuridine -> ADP + DUMP + H+ | cytosol | 2.7.1.21 | WP_058933625.1 | -
TMDS: Thymidylate synthase | DUMP + 5,10-Methylenetetrahydrofolate -> 7,8-Dihydrofolate + DTMP | cytosol | 2.1.1.45 | WP_058934443.1 or WP_083525567.1 | -
DTMPK: DTMP kinase | ATP + DTMP <-> ADP + DTDP | cytosol | 2.7.4.9 | WP_058935698.1 | -
NDPK4: Nucleoside-diphosphate kinase (ATP:dTDP) | ATP + DTDP <-> ADP + DTTP | cytosol | 2.7.4.6 | WP_058934334.1 or WP_058935829.1 | -
NTD5: 5'-nucleotidase (dTMP) | DTMP + H2O -> Phosphate + Thymidine | cytosol | 3.1.3.89 | WP_058933759.1 or WP_058937372.1 or WP_083525631.1 | -
TMDK1: Thymidine kinase (ATP:thymidine) | ATP + Thymidine -> ADP + DTMP + H+ | cytosol | 2.7.1.21 | WP_058933625.1 | -
URIDK2r: Uridylate kinase (dUMP) | ATP + DUMP <-> ADP + DUDP | cytosol | 2.7.4.9 | WP_058934353.1 or WP_058935698.1 | -
NDPK6: Nucleoside-diphosphate kinase (ATP:dUDP) | ATP + DUDP <-> ADP + DUTP | cytosol | 2.7.4.6 | WP_058934334.1 or WP_058935829.1 | -
NNATr: Nicotinate-nucleotide adenylyltransferase | ATP + H+ + Nicotinate D-ribonucleotide <-> Deamino-NAD+ + Diphosphate | cytosol | 2.7.7.18 | WP_058937515.1 | -
NTD10pp: 5'-nucleotidase (XMP) | H2O + Xanthosine 5'-phosphate -> Phosphate + Xanthosine | periplasm | 3.1.3.5 | WP_058937452.1 | -
NTD11pp: 5'-nucleotidase (IMP) | H2O + IMP -> Inosine + Phosphate | periplasm | 3.1.3.5 | WP_058937452.1 | -
NTD2pp: 5'-nucleotidase (UMP) | H2O + UMP -> Phosphate + Uridine | periplasm | 3.1.3.5 | WP_058937452.1 | -
NTD3pp: 5'-nucleotidase (dCMP) | DCMP + H2O -> Deoxycytidine + Phosphate | periplasm | 3.1.3.89 | WP_058937452.1 | -
NTD4: 5'-nucleotidase (CMP) | CMP + H2O -> Cytidine + Phosphate | cytosol | 3.1.3.91 | WP_058934166.1 or WP_058937372.1 or WP_083525631.1 | -
CYTD: Cytidine deaminase | Cytidine + H+ + H2O -> Ammonium + Uridine | cytosol | 3.5.4.5 | WP_083526022.1 | -
CYTDK1: ATP:cytidine 5'-phosphotransferase | ATP + Cytidine -> ADP + CMP + H+ | cytosol | 2.7.1.48 | WP_058935620.1 | -
CYTDK2: Cytidine kinase (GTP) | Cytidine + GTP -> CMP + GDP + H+ | cytosol | 2.7.1.48 | WP_058935620.1 | -
NTD4pp: 5'-nucleotidase (CMP) | CMP + H2O -> Cytidine + Phosphate | periplasm | 3.1.3.91 | WP_058937452.1 | -
NTD5pp: 5'-nucleotidase (dTMP) | DTMP + H2O -> Phosphate + Thymidine | periplasm | 3.1.3.89 | WP_058937452.1 | -
NTD6pp: 5'-nucleotidase (dAMP) | DAMP + H2O -> Deoxyadenosine + Phosphate | periplasm | 3.1.3.89 | WP_058937452.1 | -
NTD7: 5'-nucleotidase (AMP) | AMP + H2O -> Adenosine + Phosphate | cytosol | 3.1.3.5 | WP_058937372.1 or WP_083525631.1 | -
ADNK1: Adenosine kinase | Adenosine + ATP -> ADP + AMP + H+ | cytosol | 2.7.1.74 | WP_058935829.1 | -
NTD7pp: 5'-nucleotidase (AMP) | AMP + H2O -> Adenosine + Phosphate | periplasm | 3.1.3.5 | WP_058937452.1 | -
NTD8pp: 5'-nucleotidase (dGMP) | DGMP + H2O -> Deoxyguanosine + Phosphate | periplasm | 3.1.3.89 | WP_058937452.1 | -
NTD9pp: 5'-nucleotidase (GMP) | GMP + H2O -> Guanosine + Phosphate | periplasm | 3.1.3.5 | WP_058937452.1 | -
NTP10: Nucleoside-triphosphatase (ITP) | H2O + ITP -> H+ + IDP + Phosphate | cytosol | 3.6.1.5 | WP_058936045.1 | -
NTP3: Nucleoside-triphosphatase (GTP) | GTP + H2O -> GDP + H+ + Phosphate | cytosol | 3.6.5.6 | WP_058936045.1 | -
NTPP2: Nucleoside triphosphate pyrophosphorylase (gtp) | GTP + H2O -> GMP + H+ + Diphosphate | cytosol | 3.6.1.8 | WP_083525395.1 | -
RNDR1: Ribonucleoside-diphosphate reductase (ADP) | ADP + Reduced thioredoxin -> DADP + H2O + Oxidized thioredoxin | cytosol | 1.17.4.1 | WP_058934868.1 or WP_058936652.1 or (WP_058936539.1 and WP_083525847.1) | -
DADK: Deoxyadenylate kinase | ATP + DAMP <-> ADP + DADP | cytosol | 2.7.4.3 | WP_058933667.1 or WP_058935829.1 | -
NDPK8: Nucleoside-diphosphate kinase (ATP:dADP) | ATP + DADP <-> ADP + DATP | cytosol | 2.7.4.6 | WP_058934334.1 or WP_058935829.1 | -
DATPHs: DATP amine hydrolysis (spontaneous) | DATP + H+ + H2O -> DITP + Ammonium | cytosol | - | none (spontaneous) | -
NTPP10: Nucleoside triphosphate pyrophosphorylase (ditp) | DITP + H2O -> DIMP + H+ + Diphosphate | cytosol | 3.6.1.66 | - | -
NTD12: 5'-nucleotidase (dIMP) | DIMP + H2O -> Deoxyinosine + Phosphate | cytosol | - | WP_058937372.1 | -
NTPP5: Nucleoside triphosphate pyrophosphorylase (datp) | DATP + H2O -> DAMP + H+ + Diphosphate | cytosol | 3.6.1.19 | WP_058936262.1 | -
NTD6: 5'-nucleotidase (dAMP) | DAMP + H2O -> Deoxyadenosine + Phosphate | cytosol | 3.1.3.89 | WP_058937372.1 or WP_083525631.1 | -
RNDR2: Ribonucleoside-diphosphate reductase (GDP) | GDP + Reduced thioredoxin -> DGDP + H2O + Oxidized thioredoxin | cytosol | 1.17.4.1 | WP_058934868.1 or WP_058936652.1 or (WP_058936539.1 and WP_083525847.1) | -
DGK1: Deoxyguanylate kinase (dGMP:ATP) | ATP + DGMP <-> ADP + DGDP | cytosol | 2.7.4.8 | WP_058936170.1 | -
NDPK5: Nucleoside-diphosphate kinase (ATP:dGDP) | ATP + DGDP <-> ADP + DGTP | cytosol | 2.7.4.6 | WP_058934334.1 or WP_058935829.1 | -
NTPP1: Nucleoside triphosphate pyrophosphorylase (dgtp) | DGTP + H2O -> DGMP + H+ + Diphosphate | cytosol | 3.6.1.19 | WP_083525395.1 | -
NTD8: 5'-nucleotidase (dGMP) | DGMP + H2O -> Deoxyguanosine + Phosphate | cytosol | 3.1.3.89 | WP_058937372.1 or WP_083525631.1 | -
NTPTP1: Nucleoside triphosphate tripolyhydrolase | DGTP + H2O -> Deoxyguanosine + Inorganic triphosphate | cytosol | 3.1.5.1 | WP_058933933.1 | -
RNDR4: Ribonucleoside-diphosphate reductase (UDP) | Reduced thioredoxin + UDP -> DUDP + H2O + Oxidized thioredoxin | cytosol | 1.17.4.1 | WP_058934868.1 or WP_058936652.1 or (WP_058936539.1 and WP_083525847.1) | -
RNTR1: Ribonucleoside triphosphate reductase  ATP | ATP + Reduced thioredoxin -> DATP + H2O + Oxidized thioredoxin | cytosol | 1.17.4.2 | WP_058936896.1 | -
RNTR1c: Ribonucleoside-triphosphate reductase (ATP) (flavodoxin) | ATP + Flavodoxin (reduced) - obsolete -> DATP + H2O + Flavodoxin (oxidized) - obsolete | cytosol | - | - | -
RNTR2: Ribonucleoside triphosphate reductase  GTP | GTP + Reduced thioredoxin -> DGTP + H2O + Oxidized thioredoxin | cytosol | 1.17.4.2 | WP_058936896.1 | -
DCYTD: Deoxycytidine deaminase | Deoxycytidine + H+ + H2O -> Deoxyuridine + Ammonium | cytosol | 3.5.4.5 | WP_083526022.1 | -
NDPK3: Nucleoside-diphosphate kinase (ATP:CDP) | ATP + CDP <-> ADP + CTP | cytosol | 2.7.4.6 | WP_058934334.1 or WP_058935829.1 | -
NTP5: Nucleoside-triphosphatase (CTP) | CTP + H2O -> CDP + H+ + Phosphate | cytosol | 3.6.1.5 | WP_058936045.1 | -
RNDR3: Ribonucleoside-diphosphate reductase (CDP) | CDP + Reduced thioredoxin -> DCDP + H2O + Oxidized thioredoxin | cytosol | 1.17.4.1 | WP_058934868.1 or WP_058936652.1 or (WP_058936539.1 and WP_083525847.1) | -
NDPK7: Nucleoside-diphosphate kinase (ATP:dCDP) | ATP + DCDP <-> ADP + DCTP | cytosol | 2.7.4.6 | WP_058934334.1 or WP_058935829.1 | -
NTPP3: Nucleoside triphosphate pyrophosphorylase (dctp) | DCTP + H2O -> DCMP + H+ + Diphosphate | cytosol | 3.6.1.65 | WP_083525395.1 | -
NTD3: 5'-nucleotidase (dCMP) | DCMP + H2O -> Deoxycytidine + Phosphate | cytosol | 3.1.3.89 | WP_058937372.1 or WP_083525631.1 | -
NTPP4: Nucleoside triphosphate pyrophosphorylase (ctp) | CTP + H2O -> CMP + H+ + Diphosphate | cytosol | 3.6.1.8 | WP_083525395.1 | -
RNTR3: Ribonucleoside triphosphate reductase  CTP | CTP + Reduced thioredoxin -> DCTP + H2O + Oxidized thioredoxin | cytosol | 1.17.4.2 | WP_058936896.1 | -

Genes: WP_083525631.1, WP_058935829.1, WP_058933723.1, WP_058934411.1, WP_058936364.1, WP_058936965.1, WP_058937076.1, WP_058934432.1, WP_058937585.1, WP_083526022.1, WP_058935620.1, WP_058933667.1, WP_058936170.1, WP_058933309.1, WP_058933310.1, WP_058934057.1, WP_058934125.1, WP_058934126.1, WP_058936361.1, WP_058936594.1, WP_058936941.1, WP_083525195.1, WP_083525205.1, WP_083525383.1, WP_083525725.1, WP_083525777.1, WP_083525860.1, WP_083525902.1, WP_083526017.1, WP_083526124.1, WP_058935698.1, WP_058933625.1, WP_058934673.1, WP_083526023.1, WP_058934676.1, WP_058934040.1, WP_058936382.1, WP_058934346.1, WP_058933384.1, WP_058935067.1, WP_058936685.1, WP_083525957.1, WP_058936384.1, WP_058936385.1, WP_058935369.1, WP_058934334.1, WP_058937515.1, WP_058933759.1, WP_058937372.1, WP_058937452.1, WP_058934166.1, WP_058936045.1, WP_083525395.1, WP_058936262.1, WP_058933933.1, WP_058936964.1, WP_083525803.1, WP_058934868.1, WP_058936652.1, WP_058936539.1, WP_083525847.1, WP_058936896.1, WP_058934443.1, WP_083525567.1, WP_058934353.1, WP_058935994.1, WP_058936507.1